Organism: Pseudidiomarina piscicola. Proteins placed by automatic annotation (unreviewed entries).

Member: UDP-N-acetylglucosamine--undecaprenyl-phosphate N-acetylglucosaminephosphotransferase (EC 2.7.8.33). Genes: wecA (PSI9734_01602, A0A6S6WRY3)
  di-trans,octa-cis-undecaprenyl phosphate + UDP-N-acetyl-alpha-D-glucosamine = N-acetyl-alpha-D-glucosaminyl-di-trans,octa-cis-undecaprenyl diphosphate + UMP [RHEA:28090]

Pathway: LPS O-antigen biosynthesis (bacterial outer membrane biogenesis) in Pseudidiomarina piscicola.
